Pathway: O-Antigen nucleotide sugar biosynthesis - Planktothrix pseudagardhii
KEGG pathway ppsu00541
Organism: Planktothrix pseudagardhii (Prokaryotes > Bacteria > Cyanobacteriota > Planktothrix)
Derived from the reference map by orthology, which does not show that the pathway is active here.
Class: Metabolism > Glycan biosynthesis and metabolism

[dTDP-L-Rha biosynthesis, Glc-1P => dTDP-L-Rha (module M00793, complete in this genome)]
1. D-Glucose 1-phosphate => dTDP-glucose. dTTP + D-Glucose 1-phosphate <=> Diphosphate + dTDP-glucose (R02328, EC 2.7.7.24). Catalysed by glucose-1-phosphate thymidylyltransferase: oleS (NO713_05642).
2. dTDP-glucose => dTDP-4-oxo-6-deoxy-D-glucose. dTDP-glucose <=> dTDP-4-oxo-6-deoxy-D-glucose + H2O (R06513, EC 4.2.1.46). Catalysed by dTDP-glucose 4,6-dehydratase: rfbB (NO713_03189).
3. dTDP-4-oxo-6-deoxy-D-glucose <=> dTDP-4-dehydro-beta-L-rhamnose (R06514, EC 5.1.3.13). Catalysed by dTDP-4-dehydrorhamnose 3,5-epimerase: rmlC (NO713_05644).
4. dTDP-4-dehydro-beta-L-rhamnose => dTDP-L-rhamnose. dTDP-L-rhamnose + NADP+ <=> dTDP-4-dehydro-beta-L-rhamnose + NADPH + H+ (R02777, EC 1.1.1.133). Catalysed by dTDP-4-dehydrorhamnose reductase: mat2b (NO713_03331), rmlD (NO713_05643).

[GDP-L-Fuc biosynthesis, GDP-Man => GDP-L-Fuc (module M01016, complete in this genome)]
1. GDP-mannose => GDP-4-dehydro-6-deoxy-D-mannose. GDP-mannose <=> GDP-4-dehydro-6-deoxy-D-mannose + H2O (R00888, EC 4.2.1.47). Catalysed by GDPmannose 4,6-dehydratase: GMD1 (NO713_00338), MUR1 (NO713_02393).
2. GDP-4-dehydro-6-deoxy-D-mannose => GDP-L-fucose. GDP-L-fucose + NADP+ <=> GDP-4-dehydro-6-deoxy-D-mannose + NADPH + H+ (R05692, EC 1.1.1.271). Catalysed by GDP-L-fucose synthase: fcl (NO713_00337).

[UDP-GalNAcA biosynthesis, UDP-GlcNAc => UDP-GalNAcA (module M01036, partly present)]
1. UDP-N-acetyl-alpha-D-glucosamine => UDP-N-acetyl-2-amino-2-deoxy-D-glucuronate. UDP-N-acetyl-alpha-D-glucosamine + 2 NAD+ + H2O <=> UDP-N-acetyl-2-amino-2-deoxy-D-glucuronate + 2 NADH + 2 H+ (R00421, EC 1.1.1.136). Catalysed by UDP-N-acetyl-D-glucosamine/UDP-N-acetyl-D-galactosamine dehydrogenase: capL (NO713_04392); UDP-N-acetyl-D-glucosamine dehydrogenase: wbpA (NO713_02407).
2. UDP-N-acetyl-2-amino-2-deoxy-D-glucuronate <=> UDP-N-acetyl-D-galactosaminuronic acid. Reaction R08706. No gene is listed for this step.
3. From the substrate of step 1: UDP-N-acetyl-alpha-D-glucosamine => UDP-N-acetyl-D-galactosamine. Reaction R00418. No gene is listed for this step.
4. UDP-N-acetyl-D-galactosamine => UDP-N-acetyl-D-galactosaminuronic acid. UDP-N-acetyl-D-galactosamine + 2 NAD+ + H2O <=> UDP-N-acetyl-D-galactosaminuronic acid + 2 NADH + 2 H+ (R06894, EC 1.1.1.-). Catalysed by UDP-N-acetyl-D-glucosamine/UDP-N-acetyl-D-galactosamine dehydrogenase: capL.

[Further reactions]
UDP-glucose => UDP-glucuronate. UDP-glucose + H2O + 2 NAD+ <=> UDP-glucuronate + 2 NADH + 2 H+ (R00286, EC 1.1.1.22). Catalysed by UDPglucose 6-dehydrogenase: rkpK (NO713_02256).
D-glycero-beta-D-manno-Heptose 7-phosphate => D-glycero-beta-D-manno-Heptose 1,7-bisphosphate. ATP + D-glycero-beta-D-manno-Heptose 7-phosphate <=> ADP + D-glycero-beta-D-manno-Heptose 1,7-bisphosphate (R05646, EC 2.7.1.167). Catalysed by D-glycero-beta-D-manno-heptose-7-phosphate kinase: hldE (NO713_03036).
D-glycero-beta-D-manno-Heptose 1-phosphate => ADP-D-glycero-beta-D-manno-heptose. ATP + D-glycero-beta-D-manno-Heptose 1-phosphate <=> Diphosphate + ADP-D-glycero-beta-D-manno-heptose (R05644, EC 2.7.7.70). Catalysed by D-glycero-beta-D-manno-heptose 1-phosphate adenylyltransferase: hldE (NO713_04641).
UDP-2-acetamido-3-amino-2,3-dideoxy-alpha-D-glucuronate => UDP-2,3-diacetamido-2,3-dideoxy-alpha-D-glucuronate. Acetyl-CoA + UDP-2-acetamido-3-amino-2,3-dideoxy-alpha-D-glucuronate <=> CoA + UDP-2,3-diacetamido-2,3-dideoxy-alpha-D-glucuronate (R10100, EC 2.3.1.201). Catalysed by UDP-2-acetamido-3-amino-2,3-dideoxy-glucuronate N-acetyltransferase: wbpD (NO713_02405).
UDP-N-acetyl-alpha-D-glucosamine <=> UDP-N-acetyl-D-mannosamine (R00420, EC 5.1.3.14). Catalysed by UDP-N-acetylglucosamine 2-epimerase (non-hydrolysing): NO713_02068.
D-Mannose 1-phosphate <=> GDP-mannose. GTP + D-Mannose 1-phosphate <=> Diphosphate + GDP-mannose (R00885, EC 2.7.7.13). Catalysed by mannose-1-phosphate guanylyltransferase: xanB (NO713_05133); mannose-1-phosphate guanylyltransferase / phosphomannomutase: NO713_01605.
D-Glucose 1-phosphate <=> UDP-glucose. UTP + D-Glucose 1-phosphate <=> Diphosphate + UDP-glucose (R00289, EC 2.7.7.9). Catalysed by UTP---glucose-1-phosphate uridylyltransferase: cugP (NO713_04095).
N-Acetyl-alpha-D-glucosamine 1-phosphate => UDP-N-acetyl-alpha-D-glucosamine. UTP + N-Acetyl-alpha-D-glucosamine 1-phosphate <=> Diphosphate + UDP-N-acetyl-alpha-D-glucosamine (R00416, EC 2.7.7.23). Catalysed by bifunctional UDP-N-acetylglucosamine pyrophosphorylase / glucosamine-1-phosphate N-acetyltransferase: glmU (NO713_03649).

[Modules complete in this genome]
dTDP-L-Rha biosynthesis, Glc-1P => dTDP-L-Rha (M00793)
GDP-L-Fuc biosynthesis, GDP-Man => GDP-L-Fuc (M01016)
